MapMan bin: Protein biosynthesis > ribosome biogenesis > small ribosomal subunit (SSU) > SSU proteome > component RPS4
Species: Triticum dicoccoides
Database: MapMan bin assignment (PLAZA 5.0)
Identifier: 17.1.3.1.5
Parent bin: Protein biosynthesis > ribosome biogenesis > small ribosomal subunit (SSU) > SSU proteome

Genes assigned to this bin (3):
- LOC119306814 (40S ribosomal protein S4-1-like)
- LOC119326170 (40S ribosomal protein S4)
- LOC119367919 (40S ribosomal protein S4)
